Mureine biosynthesis in Oceanispirochaeta crateris K2

Genome GCF_008329965.1 (Spirochaetota); 11 of 11 orthologous groups present.

- MurA, UDP-N-acetylglucosamine enolpyruvyl transferase (COG0766; EC 2.5.1.7): EXM22_RS14250 (WP_149487158.1, 425 aa)
- MurB, UDP-N-acetylmuramate dehydrogenase (COG0812; 1.3.1.98): EXM22_RS08505 (WP_168203417.1, 311 aa)
- MurC, UDP-N-acetylmuramate-alanine ligase (COG0773; EC 6.3.2.8): EXM22_RS09490 (WP_246157000.1, 468 aa)
- MurD, UDP-N-acetylmuramoylalanine-D-glutamate ligase (COG0771; EC 6.3.2.9): EXM22_RS10500 (WP_149486471.1, 454 aa)
- MurE, UDP-N-acetylmuramyl tripeptide synthase (COG0769; EC 6.3.2.13): EXM22_RS03180 (WP_149485118.1, 504 aa)
- MurF, UDP-N-acetylmuramyl pentapeptide synthase (COG0770; EC 6.3.2.10): EXM22_RS07860 (WP_149485987.1, 468 aa)
- Rfe, UDP-N-acetylmuramyl pentapeptide phosphotransferase/UDP-N-acetylglucosamine-1-phosphate transferase (COG0472; EC 2.7.8.13): EXM22_RS03060 (WP_149485096.1, 359 aa), EXM22_RS07855 (WP_149485986.1, 359 aa)
- MurG, UDP-N-acetylglucosamine:LPS N-acetylglucosamine transferase (COG0707; EC 2.4.1.227): EXM22_RS05565 (WP_149485560.1, 358 aa)
- MurI, Glutamate racemase (COG0796; EC 5.1.1.3): EXM22_RS06855 (WP_149485801.1, 272 aa)
- DdlA, D-alanine-D-alanine ligase (COG1181; EC 6.3.2.4): EXM22_RS03170 (WP_149485117.1, 362 aa), EXM22_RS10160 (WP_149486414.1, 326 aa), EXM22_RS10165 (WP_149486415.1, 320 aa)
- Alr, Alanine racemase (COG0787; EC 5.1.1.1): EXM22_RS02280 (WP_149484958.1, 377 aa)
